Organism: Populus trichocarpa
Source: MapMan bin assignment (PLAZA 5.0)

Transporter (3):
- LOC18102345 (protein NRT1/ PTR FAMILY 4.6)
- LOC7471179 (protein NRT1/ PTR FAMILY 4.2)
- LOC7483444 (protein NRT1/ PTR FAMILY 4.6)

MapMan bin: Phytohormone action > abscisic acid > transport
Identifier: 11.1.4
Parent bin: Phytohormone action > abscisic acid
Child terms with annotated genes: Phytohormone action > abscisic acid > transport > abscisic acid transporter (AIT) (3)
